# Riboflavin metabolism - Pseudoclavibacter triregionum
KEGG pathway psev00740
Organism: Pseudoclavibacter triregionum (Prokaryotes > Bacteria > Actinomycetota > Pseudoclavibacter)
The steps and any description are KEGG's general ones. This genome's genes are matched to them by orthology.
Class: Metabolism > Metabolism of cofactors and vitamins

Reactions:
* GTP => 2,5-Diamino-6-(5-phospho-D-ribosylamino)pyrimidin-4(3H)-one. GTP + 4 H2O <=> Formate + 2,5-Diamino-6-(5-phospho-D-ribosylamino)pyrimidin-4(3H)-one + 2 Orthophosphate (R00425, EC 3.5.4.25). Catalysed by GTP cyclohydrolase II: ribBA (USB125703_00985).
* D-Ribulose 5-phosphate => L-3,4-Dihydroxybutan-2-one 4-phosphate. D-Ribulose 5-phosphate <=> L-3,4-Dihydroxybutan-2-one 4-phosphate + Formate (R07281, EC 4.1.99.12). Catalysed by 3,4-dihydroxy 2-butanone 4-phosphate synthase / GTP cyclohydrolase II: ribBA.
* Riboflavin => FMN. ATP + Riboflavin <=> ADP + FMN (R00549, EC 2.7.1.26). Catalysed by riboflavin kinase / FMN adenylyltransferase: ribF (USB125703_01611).
* FMN => FAD. ATP + FMN <=> Diphosphate + FAD (R00161, EC 2.7.7.2). Catalysed by riboflavin kinase / FMN adenylyltransferase: ribF.
* FMN => Reduced FMN. Reduced FMN + NADP+ <=> FMN + NADPH + H+ (R05706, EC 1.5.1.38). Catalysed by FMN reductase: msuE (USB125703_00982).
